AMP biosynthesis via de novo pathway in Cnuibacter physcomitrellae

Class: Purine metabolism. Proteins placed by automatic annotation (unreviewed entries).

Sub-pathway: AMP from IMP
Step 1 of 2: adenylosuccinate synthase (EC 6.3.4.4). Genes: purA (B5808_16340, A0A1X9LN25)
  IMP + L-aspartate + GTP = N(6)-(1,2-dicarboxyethyl)-AMP + GDP + phosphate + 2 H(+) [RHEA:15753]
